A KEGG organism pathway
Organism: Leuconostoc mesenteroides subsp. mesenteroides ATCC 8293 (Prokaryotes > Bacteria > Bacilli > Leuconostoc)
Genes are placed on KEGG's reference pathway by orthology. The organism may not use every step.

Reaction sequence 1
Step 1: Acetyl-CoA <=> Acetyl phosphate. Acetyl-CoA + Orthophosphate <=> CoA + Acetyl phosphate (R00230, EC 2.3.1.8). Catalysed by phosphate acetyltransferase: LEUM_1466.
Step 2: Acetyl phosphate <=> Acetate. ATP + Acetate <=> ADP + Acetyl phosphate (R00315, EC 2.7.2.1). Catalysed by acetate kinase: LEUM_0469, LEUM_1280.

The pathway described above: Taurine and hypotaurine metabolism - Leuconostoc mesenteroides subsp. mesenteroides ATCC 8293
KEGG pathway lme00430
Class: Metabolism > Metabolism of other amino acids

Modules complete in this genome
Phosphate acetyltransferase-acetate kinase pathway, acetyl-CoA => acetate (M00579)
